# Secondary bile acid biosynthesis - Gloeothece citriformis
KEGG pathway cyc00121
Organism: Gloeothece citriformis (Prokaryotes > Bacteria > Cyanobacteriota > Gloeothece)
Genes are placed on KEGG's reference pathway by orthology. The organism may not use every step.
Class: Metabolism > Lipid metabolism

Genes:
  PCC7424_0224: short-chain dehydrogenase/reductase SDR [K00076; EC 1.1.1.159]
